Shoot gravitropism: development, growth, and architecture of shoot in response to gravity

Organism: Arabidopsis thaliana
Source: Plant Reactome R-ATH-9924422; GO: gravitropism (GO:0009630)

Inferred computationally, by protein orthology, from the curated rice pathway; names of forms and residue numbers follow that pathway's proteins.

Parent pathway: Gravitropism under normal or artificial gravity environments
Sub-pathways:
- Gravity sensing and statolith sedimentation
- Strigolactone signaling
- Strigolactone-mediated axillary bud dormancy and suppression of tillering
- Shoot (tiller) formation and regulation of tiller angle

Genes (sub-pathways included) (43): AGL44, AT-HSFA7B, AT1G07200, AT1G75340, AT2G29970, AT2G40130, AT3G03990, ATHB-21, BEH1, BEH2, BEH4, BES1, BZR1, CCD7, CCD8, CYP711A1, CYP714A1, CYP714A2, D27, EIR1, EXPB2, EXPB4, EXPB5, EXPB6, HAT1, HAT2, HB-2, HB40, HB53, HSFA6A, HSFA6B, HSFA7A, MAX2, NCED4, TPL, TPR1, TPR2, TPR3, UBC28, VLN2, VLN3, WOX11, WOX12